Organism: Macaca nemestrina. Proteins placed by automatic annotation (unreviewed entries).

Sub-pathway: dTMP from thymine
Step 1 of 2: thymidine phosphorylase (EC 2.4.2.4); pyrimidine-nucleoside phosphorylase (EC 2.4.2.2). Genes: ENSMNEG00000045043.1 (A0A2K6E9Z4)
  thymidine + phosphate = 2-deoxy-alpha-D-ribose 1-phosphate + thymine [RHEA:16037]

Pathway: dTMP biosynthesis via salvage pathway (pyrimidine metabolism) in Macaca nemestrina.
